# Pinene, camphor and geraniol degradation - Peribacillus muralis
KEGG pathway bmur00907
Organism: Peribacillus muralis (Prokaryotes > Bacteria > Bacilli > Peribacillus)
Projected from a reference pathway through KEGG orthologs, so not all of it need apply to this organism.
Class: Metabolism > Metabolism of terpenoids and polyketides

Reactions
- 3-Hydroxy-3-(4-methylpent-3-en-1-yl)glutaryl-CoA => 7-Methyl-3-oxo-6-octenoyl-CoA. 3-Hydroxy-3-(4-methylpent-3-en-1-yl)glutaryl-CoA <=> 7-Methyl-3-oxo-6-octenoyl-CoA + Acetate (R08090, EC 4.1.3.4). Catalysed by hydroxymethylglutaryl-CoA lyase: ABE28_010995.
- 7-Methyl-3-oxo-6-octenoyl-CoA => 5-Methylhex-4-enoyl-CoA. 7-Methyl-3-oxo-6-octenoyl-CoA + CoA <=> 5-Methylhex-4-enoyl-CoA + Acetyl-CoA (R08091, EC 2.3.1.16). Catalysed by acetyl-CoA acyltransferase: ABE28_003575, ABE28_021810.
- (2E)-5-Methylhexa-2,4-dienoyl-CoA => 3-Hydroxy-5-methylhex-4-enoyl-CoA. (2E)-5-Methylhexa-2,4-dienoyl-CoA + H2O <=> 3-Hydroxy-5-methylhex-4-enoyl-CoA (R08093, EC 4.2.1.17). Catalysed by enoyl-CoA hydratase: ABE28_005120.
- 3-Hydroxy-5-methylhex-4-enoyl-CoA => 5-Methyl-3-oxo-4-hexenoyl-CoA. 3-Hydroxy-5-methylhex-4-enoyl-CoA + NAD+ <=> 5-Methyl-3-oxo-4-hexenoyl-CoA + NADH + H+ (R08094, EC 1.1.1.35). Catalysed by 3-hydroxyacyl-CoA dehydrogenase: ABE28_002795.
- 5-Methyl-3-oxo-4-hexenoyl-CoA => 3-Methylcrotonyl-CoA. 5-Methyl-3-oxo-4-hexenoyl-CoA + CoA <=> 3-Methylcrotonyl-CoA + Acetyl-CoA (R08095, EC 2.3.1.16). Catalysed by acetyl-CoA acyltransferase: ABE28_003575, ABE28_021810.
- cis-2-Methyl-5-isopropylhexa-2,5-dienoyl-CoA => 3-Hydroxy-2,6-dimethyl-5-methylene-heptanoyl-CoA. cis-2-Methyl-5-isopropylhexa-2,5-dienoyl-CoA + H2O <=> 3-Hydroxy-2,6-dimethyl-5-methylene-heptanoyl-CoA (R06411, EC 4.2.1.17). Catalysed by enoyl-CoA hydratase: ABE28_005120.
- trans-2-Methyl-5-isopropylhexa-2,5-dienoyl-CoA => 3-Hydroxy-2,6-dimethyl-5-methylene-heptanoyl-CoA. trans-2-Methyl-5-isopropylhexa-2,5-dienoyl-CoA + H2O <=> 3-Hydroxy-2,6-dimethyl-5-methylene-heptanoyl-CoA (R06412, EC 4.2.1.17). Catalysed by enoyl-CoA hydratase: ABE28_005120.
